Peptidyl-diphthamide biosynthesis in Pleurotus ostreatus

Class: Protein modification. Proteins placed by automatic annotation (unreviewed entries).

Member: 2-(3-amino-3-carboxypropyl)histidine synthase (EC 2.5.1.108). Genes: DPH1 (PC9H_005245, A0A8H6ZWQ3)
  L-histidyl-[translation elongation factor 2] + S-adenosyl-L-methionine = 2-[(3S)-amino-3-carboxypropyl]-L-histidyl-[translation elongation factor 2] + S-methyl-5'-thioadenosine + H(+) [RHEA:36783]
Member: diphthine methyl ester synthase (EC 2.1.1.314). Genes: DPH5 (PC9H_008076, A0A8H6ZUP0)
  2-[(3S)-amino-3-carboxypropyl]-L-histidyl-[translation elongation factor 2] + 4 S-adenosyl-L-methionine = diphthine methyl ester-[translation elongation factor 2] + 4 S-adenosyl-L-homocysteine + 3 H(+) [RHEA:42652]
Member. Genes: DPH3 (PC9H_002594, A0A8H6ZJA0)
  [3Fe-4S](1+)-[protein] + Fe(2+)-[Dph3] = [3Fe-4S](0)-[protein] + Fe(3+)-[Dph3] [RHEA:71235]
  2 [3Fe-4S](0)-[protein] + 2 Fe(2+)-[Dph3] + NADH = 2 [4Fe-4S](1+)-[protein] + 2 [Dph3] + NAD(+) + H(+) [RHEA:71239]
Other members. Genes: DPH2 (PC9H_007178, A0A8H6ZTF9), PC9H_003095 (A0A8H7DXN9)
